1-deoxy-D-xylulose 5-phosphate biosynthesis in Halanaerobium praevalens DSM 2228

Class: Metabolic intermediate biosynthesis. Proteins placed by automatic annotation (unreviewed entries).

Sub-pathway: 1-deoxy-D-xylulose 5-phosphate from D-glyceraldehyde 3-phosphate and pyruvate
Step 1 of 1: 1-deoxy-D-xylulose-5-phosphate synthase (EC 2.2.1.7). Genes: dxs (Hprae_0896, E3DRK9)
  D-glyceraldehyde 3-phosphate + pyruvate + H(+) = 1-deoxy-D-xylulose 5-phosphate + CO2 [RHEA:12605]
